S-adenosylmethioninamine biosynthesis in Diversispora epigaea

Class: Amine and polyamine biosynthesis. Proteins placed by automatic annotation (unreviewed entries).

Other members. Genes: Glove_606g93 (A0A397GCZ0)
